Organism: Spirodela polyrhiza
Source: MapMan bin assignment (PLAZA 5.0)

Genes assigned to this bin (1):
- Spipo16G0045000

MapMan bin: Protein biosynthesis > organelle machinery > plastidial ribosome > large ribosomal subunit proteome > component psRPL29
Identifier: 17.7.2.1.25
Parent bin: Protein biosynthesis > organelle machinery > plastidial ribosome > large ribosomal subunit proteome
